Organism: Triticum turgidum
Source: MapMan bin assignment (PLAZA 5.0)

Genes assigned to this bin (6):
TRITD6Av1G174610 TRITD7Bv1G057370 TRITD6Bv1G162910 TRITD7Av1G213020 TRITD7Bv1G163940 TRITD7Av1G081060

MapMan bin: Cell wall organisation > pectin > rhamnogalacturonan I > biosynthesis > beta-1,4-galactosyltransferase
Identifier: 21.3.2.1.3
Parent bin: Cell wall organisation > pectin > rhamnogalacturonan I > biosynthesis
